Pathway: Cyanoamino acid metabolism - Pantoea ananatis PA13
KEGG pathway paq00460
Organism: Pantoea ananatis PA13 (Prokaryotes > Bacteria > Enterobacteria > Pantoea)
Genes are placed on KEGG's reference pathway by orthology. The organism may not use every step.
Class: Metabolism > Metabolism of other amino acids

Reactions
- L-Asparagine => L-Aspartate. L-Asparagine + H2O <=> L-Aspartate + Ammonia (R00485, EC 3.5.1.1). Catalysed by L-asparaginase: PAGR_g1989; L-asparaginase / beta-aspartyl-peptidase: PAGR_g2863.
- 3-Cyano-L-alanine => gamma-Glutamyl-beta-cyanoalanine. 3-Cyano-L-alanine + L-Glutamate <=> gamma-Glutamyl-beta-cyanoalanine + H2O (R03970, EC 2.3.2.2). Catalysed by gamma-glutamyltranspeptidase / glutathione hydrolase: PAGR_g0325.
- 3-Aminopropiononitrile => gamma-Glutamyl-beta-aminopropiononitrile. 3-Aminopropiononitrile + L-Glutamate <=> gamma-Glutamyl-beta-aminopropiononitrile + H2O (R03971, EC 2.3.2.2). Catalysed by gamma-glutamyltranspeptidase / glutathione hydrolase: PAGR_g0325.
- Dhurrin => (S)-4-Hydroxymandelonitrile. Dhurrin + H2O <=> (S)-4-Hydroxymandelonitrile + beta-D-Glucose (R10035, EC 3.2.1.21). Catalysed by beta-glucosidase: PAGR_g2911.
- Glycine <=> L-Serine. 5,10-Methylenetetrahydrofolate + Glycine + H2O <=> Tetrahydrofolate + L-Serine (R00945, EC 2.1.2.1). Catalysed by glycine hydroxymethyltransferase: PAGR_g1149.
- Prunasin => Mandelonitrile. Prunasin + H2O <=> Mandelonitrile + D-Glucose (R02558, EC 3.2.1.21). Catalysed by beta-glucosidase: PAGR_g2911.
- Amygdalin => Prunasin. Prunasin + D-Glucose <=> Amygdalin + H2O (R02985, EC 3.2.1.21). Catalysed by beta-glucosidase: PAGR_g2911.
- Lotaustralin => (2R)-2-Hydroxy-2-methylbutanenitrile. Lotaustralin + H2O <=> (2R)-2-Hydroxy-2-methylbutanenitrile + beta-D-Glucose (R10039, EC 3.2.1.21). Catalysed by beta-glucosidase: PAGR_g2911.
- Linamarin => Acetone cyanohydrin. Linamarin + H2O <=> Acetone cyanohydrin + beta-D-Glucose (R10040, EC 3.2.1.21). Catalysed by beta-glucosidase: PAGR_g2911.

Compounds on the reference map, across all species
Ammonia; Glycine; L-Aspartate; L-Serine; L-Phenylalanine; L-Tyrosine; L-Cysteine; L-Asparagine; L-Valine; Glutamate; L-Isoleucine; Formamide; Mandelonitrile; Prunasin; Hydrogen cyanide; Alanine; Linamarin; 3-Cyano-L-alanine; Acetone cyanohydrin; N-Hydroxy-L-tyrosine; (E)-2-Methylpropanal oxime; (S)-4-Hydroxymandelonitrile; (E)-4-Hydroxyphenylacetaldoxime; Dhurrin; 3-Aminopropiononitrile; gamma-Glutamyl-beta-cyanoalanine; alpha-Aminopropiononitrile; gamma-Amino-gamma-cyanobutanoate; gamma-Glutamyl-beta-aminopropiononitrile; Amygdalin; Lotaustralin; N,N-Dihydroxy-L-tyrosine; Phenylacetonitrile; (Z)-Phenylacetaldehyde oxime; (2R)-2-Hydroxy-2-methylbutanenitrile; (E)-2-Methylbutanal oxime; N-Hydroxy-L-phenylalanine; (E)-Phenylacetaldoxime; N,N-Dihydroxy-L-phenylalanine; N-Hydroxy-L-isoleucine; N,N-Dihydroxy-L-isoleucine; (Z)-2-Methylbutanal oxime; N-Hydroxy-L-valine; N,N-Dihydroxy-L-valine; (Z)-2-Methylpropanal oxime

Related pathways
- Alanine, aspartate and glutamate metabolism; Glycine, serine and threonine metabolism; Cysteine and methionine metabolism; Valine, leucine and isoleucine biosynthesis; Tyrosine metabolism; Phenylalanine metabolism; beta-Alanine metabolism; Selenocompound metabolism; D-Amino acid metabolism; Glutathione metabolism; Nitrogen metabolism
